1-deoxy-D-xylulose 5-phosphate biosynthesis in Tenacibaculum gallaicum

Class: Metabolic intermediate biosynthesis. Proteins placed by automatic annotation (unreviewed entries).

Sub-pathway: 1-deoxy-D-xylulose 5-phosphate from D-glyceraldehyde 3-phosphate and pyruvate
Step 1 of 1: 1-deoxy-D-xylulose-5-phosphate synthase (EC 2.2.1.7). Genes: dxs (C7448_101238, A0A3E0IC83)
  D-glyceraldehyde 3-phosphate + pyruvate + H(+) = 1-deoxy-D-xylulose 5-phosphate + CO2 [RHEA:12605]
